KDO(2)-lipid A biosynthesis in Aliidiomarina shirensis

Class: Glycolipid biosynthesis. Proteins placed by automatic annotation (unreviewed entries).

Sub-pathway: KDO(2)-lipid A from CMP-3-deoxy-D-manno-octulosonate and lipid IV(A)
Step 3 of 4: Kdo2-lipid IVA acyltransferase (EC 2.3.1.241). Genes: lpxL (CWE13_12130, A0A432WKT8)
  an alpha-Kdo-(2->4)-alpha-Kdo-(2->6)-lipid IVA + a fatty acyl-[ACP] = an alpha-Kdo-(2->4)-alpha-Kdo-(2->6)-(acyl)-lipid IVA + holo-[ACP] [RHEA:69396]

Not placed at a step:
Other members. Genes: acpP (CWE13_01760, A0A432WXA3)
